Xylan degradation in Exophiala aquamarina CBS 119918

Class: Glycan degradation. Proteins placed by automatic annotation (unreviewed entries).

Other members. Genes: A1O9_06702 (A0A072PLU5), A1O9_01601 (A0A072PW72)
